Transport in Polaribacter dokdonensis DSW 5
Subsystem of EMBL GEMs Polaribacter dokdonensis DSW 5, a genome-scale metabolic model of Polaribacter dokdonensis DSW 5. It holds 42 reactions and 24 genes.
The model file names no subsystems; reactions are grouped by the subsystem or pathway that their identifiers have in BiGG, VMH, KEGG or MetaCyc, so a group may be only a fragment of its pathway.

- 4-Aminobenzoate [extracellular space] <=> 4-Aminobenzoate [cytosol]. 4 aminobenzoate extracellular to cytosol, no gene assigned.
- Adenosine [extracellular space] + H+ [extracellular space] => Adenosine [cytosol] + H+ [cytosol]. Adenosine transport in via proton symport, encoded by WP_053973248.1.
- L-Arabinose [extracellular space] + H+ [extracellular space] <=> L-Arabinose [cytosol] + H+ [cytosol]. L-arabinose transport via proton symport, encoded by WP_053974408.1 or WP_053974567.1.
- ATP [cytosol] + Cadmium [cytosol] + H2O [cytosol] => ADP [cytosol] + H+ [cytosol] + Phosphate [cytosol] + Cadmium [extracellular space]. Cadmium transport out via ABC system (EC 3.6.3.46), encoded by WP_053974356.1.
- Citrate [extracellular space] + H+ [extracellular space] + Nickel [extracellular space] => Citrate [cytosol] + H+ [cytosol] + Nickel [cytosol]. Citrate transport in via Ni complex, no gene assigned.
- ATP [cytosol] + Cu2+ [cytosol] + H2O [cytosol] => ADP [cytosol] + H+ [cytosol] + Phosphate [cytosol] + Cu2+ [extracellular space]. Copper export via ATPase (EC 3.6.3.4), encoded by WP_053973660.1 or WP_053974353.1.
- Cytidine [extracellular space] + H+ [extracellular space] => Cytidine [cytosol] + H+ [cytosol]. Cytidine transport in via proton symport, encoded by WP_053973248.1.
- D-Alanine [extracellular space] + H+ [extracellular space] <=> D-Alanine [cytosol] + H+ [cytosol]. D-alanine transport via proton symport, encoded by WP_053972791.1.
- Dodecanoate (n-C12:0) [periplasm] + H+ [periplasm] => Dodecanoate (n-C12:0) [cytosol] + H+ [cytosol]. Dodecanoate transport via proton symport, no gene assigned.
- H+ [extracellular space] + Dextrin [extracellular space] => H+ [cytosol] + Dextrin [cytosol]. Dextrin transport in via proton symport, no gene assigned.
- H+ [extracellular space] + D-Serine [extracellular space] <=> H+ [cytosol] + D-Serine [cytosol]. D-serine transport via proton symport, encoded by WP_053972791.1.
- ATP [cytosol] + H2O [cytosol] + Fe2+ [extracellular space] => ADP [cytosol] + Fe2+ [cytosol] + H+ [cytosol] + Phosphate [cytosol]. Iron (II) transport via ABC system, encoded by WP_053974068.1 or WP_053974202.1.
- ATP [cytosol] + H2O [cytosol] + 2 Citrate [extracellular space] + Fe3+ [extracellular space] => ADP [cytosol] + 2 Citrate [cytosol] + Fe3+ [cytosol] + H+ [cytosol] + Phosphate [cytosol]. Iron  III  dicitrate transport via ABC system, encoded by WP_053974534.1.
- H+ [extracellular space] + Folate [extracellular space] <=> H+ [cytosol] + Folate [cytosol]. Folate transport via proton simport, no gene assigned.
- D-Fructose [periplasm] + H+ [periplasm] => D-Fructose [cytosol] + H+ [cytosol]. D-fructose transport in via proton symport (periplasm), encoded by WP_053974567.1.
- D-Galactose [extracellular space] + H+ [extracellular space] => D-Galactose [cytosol] + H+ [cytosol]. D galactose transport in via proton symport, encoded by WP_053973001.1 or WP_053974567.1.
- Phosphoenolpyruvate [cytosol] + Galactitol [extracellular space] => Galactitol 1-phosphate [cytosol] + Pyruvate [cytosol]. Galactitol transport via PEP:Pyr PTS, no gene assigned.
- D-Galacturonate [extracellular space] + H+ [extracellular space] <=> D-Galacturonate [cytosol] + H+ [cytosol]. D-galacturonate transport via proton symport, reversible, encoded by WP_053973604.1.
- D-Glucuronate [extracellular space] + H+ [extracellular space] <=> D-Glucuronate [cytosol] + H+ [cytosol]. D-glucuronate transport via proton symport, reversible, encoded by WP_053973604.1.
- L-Glutamate [extracellular space] + H+ [extracellular space] <=> L-Glutamate [cytosol] + H+ [cytosol]. L glutamate transport via proton symport  reversible, encoded by WP_053974710.1.
- H+ [periplasm] + Hexadecanoate (n-C16:0) [periplasm] => H+ [cytosol] + Hexadecanoate (n-C16:0) [cytosol]. Hexadecanoate transport via proton symport, encoded by WP_053972980.1.
- H+ [extracellular space] + L-Isoleucine [extracellular space] <=> H+ [cytosol] + L-Isoleucine [cytosol]. L isoleucine reversible transport via proton symport, encoded by WP_053973940.1.
- H+ [extracellular space] + Myo-Inositol [extracellular space] <=> H+ [cytosol] + Myo-Inositol [cytosol]. Inositol transport in via proton symport, no gene assigned.
- Potassium [extracellular space] => Potassium [cytosol]. Potassium transport via uniport (facilitated diffusion), encoded by WP_053974601.1.
- H+ [extracellular space] + L-Leucine [extracellular space] <=> H+ [cytosol] + L-Leucine [cytosol]. L leucine reversible transport via proton symport, encoded by WP_053973940.1.
- L-Lysine [cytosol] + H+ [extracellular space] => H+ [cytosol] + L-Lysine [extracellular space]. L lysine transport out via proton antiport reversible, encoded by WP_053974597.1.
- L-Lactate [cytosol] + Sodium [cytosol] + 2 H+ [extracellular space] + L-Malate [extracellular space] => 2 H+ [cytosol] + L-Malate [cytosol] + L-Lactate [extracellular space] + Sodium [extracellular space]. Malate HNa lactate antiporter, encoded by WP_053974300.1.
- ATP [cytosol] + H2O [cytosol] + Maltoheptaose [extracellular space] => ADP [cytosol] + H+ [cytosol] + Maltoheptaose [cytosol] + Phosphate [cytosol]. MALTHPabc, no gene assigned.
- Magnesium [extracellular space] => Magnesium [cytosol]. Magnesium transport in/out via permease (no H+), encoded by WP_053973228.1 or WP_053973768.1.
- H+ [extracellular space] + Mn2+ [extracellular space] => H+ [cytosol] + Mn2+ [cytosol]. Manganese transport in via proton symport, encoded by WP_053973265.1.
- H+ [periplasm] + Ammonium [periplasm] => H+ [cytosol] + Ammonium [cytosol]. Ammonia ireversible transport (periplasm), encoded by WP_053972966.1.
- H+ [periplasm] + Undecaprenyl diphosphate galactose-rhamnose-mannose-abequose-acetyl [cytosol] => H+ [cytosol] + Undecaprenyl diphosphate galactose-rhamnose-mannose-abequose-acetyl [periplasm]. O-antigen unit (O5) translocase, no gene assigned.
- Undecaprenyl diphosphate galactose-rhamnose-mannose-abequose-acetyl [periplasm] => Undecaprenyl diphosphate galactose-rhamnose-mannose-abequose-acetyl [extracellular space]. O-antigen unit (O5) translocase, no gene assigned.
- H+ [periplasm] + Octadecanoate (n-C18:0) [periplasm] => H+ [cytosol] + Octadecanoate (n-C18:0) [cytosol]. Octadecanoate transport via proton symport, no gene assigned.
- H+ [periplasm] + Octadecenoate (n-C18:1) [periplasm] => H+ [cytosol] + Octadecenoate (n-C18:1) [cytosol]. Octadecenoate transport via proton symport, no gene assigned.
- H+ [extracellular space] + Sulfate [extracellular space] => H+ [cytosol] + Sulfate [cytosol]. Sulfate transport in via proton symport, encoded by WP_053973077.1 or WP_053973535.1.
- Sulfur [extracellular space] <=> Sulfur [cytosol]. Sulfur diffusion, spontaneous (no gene).
- H+ [extracellular space] + Thymidine [extracellular space] => H+ [cytosol] + Thymidine [cytosol]. Thymidine transport in via proton symport, encoded by WP_053973248.1.
- Phosphoenolpyruvate [cytosol] + Trehalose [extracellular space] => Pyruvate [cytosol] + Alpha,alpha'-Trehalose 6-phosphate [cytosol]. Trehalose transport via PEP:Pyr PTS (EC 2.7.1.69), no gene assigned.
- H+ [periplasm] + Tetradecanoate (n-C14:0) [periplasm] => H+ [cytosol] + Tetradecanoate (n-C14:0) [cytosol]. Tetradecanoate transport via proton symport, no gene assigned.
- H+ [extracellular space] + Urate [extracellular space] <=> H+ [cytosol] + Urate [cytosol]. Urate permease, no gene assigned.
- H+ [extracellular space] + L-Valine [extracellular space] <=> H+ [cytosol] + L-Valine [cytosol]. L valine reversible transport via proton symport, encoded by WP_053973940.1.